EMBL GEMs Carboxydocella sporoproducens DSM 16521: Central Metabolism
Organism: Carboxydocella sporoproducens DSM 16521
8 reactions and 9 genes.
The model file names no subsystems; reactions are grouped by the subsystem or pathway that their identifiers have in BiGG, VMH, KEGG or MetaCyc, so a group may be only a fragment of its pathway.

- H+ + NADPH + Succinic semialdehyde ⇌ Gamma-hydroxybutyrate + NADP+ in the cytosol. Gamma-hydroxybutyrate dehydrogenase (NADPH) (EC 1.1.1.-, 1.1.1.), no gene assigned.
- Gamma-hydroxybutyrate + Succinyl-CoA ⇌ Succinate + 4-Hydroxybutanoyl-CoA in the cytosol. 3-oxoacid CoA-transferase (Succinyl-CoA: 4-hydroxybutanoate), encoded by WP_078664461.1.
- Butanoyl-CoA ⇌ Isobutyryl-CoA in the cytosol. Isobutyryl-CoA mutase (EC 5.4.99.13), encoded by WP_078664286.1 and WP_078664460.1.
- Myo-Inositol + NAD+ → H+ + NADH + 2-Inosose in the cytosol. Inositol 2-dehydrogenase (EC 1.1.1.18), encoded by WP_078664644.1.
- 2-Oxoglutarate + CoA + Ferredoxin (oxidized form 4:2) → CO2 + H+ + Succinyl-CoA + Ferredoxin (reduced form 4:2) in the cytosol. 2-ketoglutarate ferredoxin oxidoreductase, encoded by WP_078664382.1 and WP_078664383.1 and WP_078664384.1 and WP_078664385.1.
- Acetoacetate + Succinyl-CoA → Acetoacetyl-CoA + Succinate in the cytosol. 3-oxoacid CoA-transferase (Succinyl-CoA: acetoacetate) (EC 2.8.3.5), encoded by WP_078664461.1.
- ATP + Phosphate + Pyruvate → AMP + H+ + Phosphoenolpyruvate + Diphosphate in the cytosol. Pyruvate,phosphate dikinase. (EC 2.7.9.1), encoded by WP_078665141.1.
- Vinylacetyl-CoA ⇌ Crotonoyl-CoA in the cytosol. Vinylacetyl-CoA Delta-isomerase (EC 5.3.3.3), no gene assigned.

Genes: WP_078664286.1, WP_078664460.1, WP_078664644.1, WP_078664461.1, WP_078664382.1, WP_078664383.1, WP_078664384.1, WP_078664385.1, WP_078665141.1